A KEGG organism pathway
Organism: Agromyces badenianii (Prokaryotes > Bacteria > Actinomycetota > Agromyces)
Genes are placed on KEGG's reference pathway by orthology. The organism may not use every step.
Only part of this genome's gene assignments is listed here.

Genes
DCE93_08740: DNA ligase (NAD(+)) LigA [K01972; EC 6.5.1.2]
DCE93_06435: DNA polymerase III subunit alpha [K02337; EC 2.7.7.7]
DCE93_00010: DNA polymerase III subunit beta [K02338; EC 2.7.7.7]
DCE93_06595: DNA polymerase III subunit delta [K02340; EC 2.7.7.7]
DCE93_10270: DNA polymerase III subunit delta' [K02341; EC 2.7.7.7]
DCE93_03925: DNA polymerase III subunit epsilon [K02342; EC 2.7.7.7]
DCE93_07565: DNA polymerase III subunit epsilon [K02342; EC 2.7.7.7]
DCE93_10540: DNA polymerase III subunit gamma and tau [K02343; EC 2.7.7.7]
DCE93_03880: exodeoxyribonuclease VII large subunit [K03601; EC 3.1.11.6]
DCE93_03875: exodeoxyribonuclease VII small subunit [K03602; EC 3.1.11.6]
DCE93_04275: ATP-dependent DNA helicase [K03657; EC 5.6.2.4]
DCE93_04290: ATP-dependent DNA helicase [K03657; EC 5.6.2.4]
DCE93_11175: ATP-dependent DNA helicase PcrA [K03657; EC 5.6.2.4]

This pathway is Mismatch repair - Agromyces badenianii.
KEGG pathway agm03430
Class: Genetic Information Processing > Replication and repair
